Target: Atad5
Organism: Mus musculus (translated from human by orthology)
Evidence: text mining, prediction, high-throughput screens or automatic expansion of pathway diagrams; not curated as such by hand
Identifier: Q4QY64
Protein name: ATPase family AAA domain-containing protein 5

Text-mined or predicted regulation:
1. Egf (Pro-epidermal growth factor) acts on Atad5 [BEL-Large-Corpus; PMID 17081983]
2. Transcription factors without a cited paper, each regulates transcription of Atad5: Cebpa, Ctcf, Ets1, Foxa1, Stat1 [PAZAR, DoRothEA confidence D]; E2f4 [ENCODE-proximal, PAZAR, DoRothEA confidence D]
3. Phosphorylation at Ser664 by Egf [BEL-Large-Corpus; PMID 17081983]
4. Phosphorylation at Thr666 by Egf [BEL-Large-Corpus; PMID 17081983]